Organism: Cognaticolwellia beringensis NB097-1, genome GCF_002076895.1 (Gammaproteobacteria); 6 of 6 orthologous groups of one pathway present.

- RnfA, Na+-translocating ferredoxin:NAD+ oxidoreductase RNF, RnfA subunit (COG4657; EC 7.2.1.2): B5D82_RS16515 (WP_081153075.1, 193 aa)
- RnfB, Na+-translocating ferredoxin:NAD+ oxidoreductase RNF, RnfB subunit (COG2878; EC 7.2.1.2): B5D82_RS16510 (WP_081153073.1, 184 aa)
- RnfC, Na+-translocating ferredoxin:NAD+ oxidoreductase  RNF, RnfC subunit (COG4656; EC 7.2.1.2): B5D82_RS16505 (WP_081153072.1, 820 aa)
- RnfD, Na+-translocating ferredoxin:NAD+ oxidoreductase  RNF, RnfD subunit (COG4658; EC 7.2.1.2): B5D82_RS16500 (WP_081153070.1, 354 aa)
- RnfE, Na+-translocating ferredoxin:NAD+ oxidoreductase  RNF, RnfE subunit (COG4660; EC 7.2.1.2): B5D82_RS16490 (WP_081153069.1, 234 aa)
- RnfG, Na+-translocating ferredoxin:NAD+ oxidoreductase RNF, RnfG subunit (COG4659; EC 7.2.1.2): B5D82_RS16495 (WP_094122822.1, 213 aa)

Pathway or system: Na+-translocating Fd:NADH oxidoreductase.
